A KEGG organism pathway
Organism: Corynebacterium suedekumii (Prokaryotes > Bacteria > Actinomycetota > Corynebacterium)
The steps and any description are KEGG's general ones. This genome's genes are matched to them by orthology.
Only part of this genome's gene assignments is listed here.

Reactions:
Enzyme N6-(dihydrolipoyl)lysine => Enzyme N6-(lipoyl)lysine. Enzyme N6-(dihydrolipoyl)lysine + NAD+ <=> Enzyme N6-(lipoyl)lysine + NADH + H+ (R07618, EC 1.8.1.4). Catalysed by dihydrolipoyl dehydrogenase: lpdA (QP029_05320).
Propanoyl-CoA => (S)-Methylmalonyl-CoA. ATP + Propanoyl-CoA + HCO3- <=> ADP + Orthophosphate + (S)-Methylmalonyl-CoA (R01859, EC 6.4.1.3). Catalysed by acetyl-CoA/propionyl-CoA/long-chain acyl-CoA carboxylase, biotin carboxylase, biotin carboxyl carrier protein: QP029_06675; propionyl-CoA/long-chain acyl-CoA carboxylase carboxyl transferase subunit: QP029_06715.
Acetyl-CoA <=> Acetoacetyl-CoA. 2 Acetyl-CoA <=> CoA + Acetoacetyl-CoA (R00238, EC 2.3.1.9). Catalysed by acetyl-CoA C-acetyltransferase: QP029_00305.
Acetoacetate <=> Acetoacetyl-CoA. Succinyl-CoA + Acetoacetate <=> Succinate + Acetoacetyl-CoA (R00410, EC 2.8.3.5). Catalysed by 3-oxoacid CoA-transferase subunit B: QP029_00290.

The pathway described above: Valine, leucine and isoleucine degradation - Corynebacterium suedekumii
KEGG pathway csue00280
Class: Metabolism > Amino acid metabolism
